Organism: Spirobacillus cienkowskii. Proteins placed by automatic annotation (unreviewed entries).

Member: tRNA (guanine(46)-N(7))-methyltransferase (EC 2.1.1.33). Genes: trmB (DCC88_02695, A0A369KW25)
  guanosine(46) in tRNA + S-adenosyl-L-methionine = N(7)-methylguanosine(46) in tRNA + S-adenosyl-L-homocysteine [RHEA:42708]

Pathway: N(7)-methylguanine-tRNA biosynthesis (trna modification) in Spirobacillus cienkowskii.
